A KEGG organism pathway
Organism: Sediminibacterium longum (Prokaryotes > Bacteria > Bacteroidota > Sediminibacterium)
Genes are placed on KEGG's reference pathway by orthology. The organism may not use every step.
Only part of this genome's gene assignments is listed here.

## Reactions
* Phosphoenolpyruvate => Pyruvate. ATP + Pyruvate <=> ADP + Phosphoenolpyruvate (R00200, EC 2.7.1.40). Catalysed by pyruvate kinase: pyk (KACHI17_06020).
* Enzyme N6-(dihydrolipoyl)lysine <=> Enzyme N6-(lipoyl)lysine. Enzyme N6-(dihydrolipoyl)lysine + NAD+ <=> Enzyme N6-(lipoyl)lysine + NADH + H+ (R07618, EC 1.8.1.4). Catalysed by dihydrolipoyl dehydrogenase: lpdA (KACHI17_03350).
* Acetate => Acetyl-CoA. ATP + Acetate + CoA <=> AMP + Diphosphate + Acetyl-CoA (R00235, EC 6.2.1.1). Catalysed by acetyl-CoA synthetase: acs (KACHI17_23200).

This pathway is Glycolysis / Gluconeogenesis - Sediminibacterium longum.
KEGG pathway slog00010
Class: Metabolism > Carbohydrate metabolism
